# Carotenoid biosynthesis - Candidatus Filomicrobium marinum Y
KEGG pathway fiy00906
Organism: Candidatus Filomicrobium marinum Y (Prokaryotes > Bacteria > Alphaproteobacteria > Filomicrobium)
The steps and any description are KEGG's general ones. This genome's genes are matched to them by orthology.
Class: Metabolism > Metabolism of terpenoids and polyketides

Reactions
* Geranylgeranyl diphosphate => Prephytoene diphosphate. 2 Geranylgeranyl diphosphate <=> Diphosphate + Prephytoene diphosphate (R02065, EC 2.5.1.32). Catalysed by 15-cis-phytoene synthase: BN1229_v1_2620.
* Prephytoene diphosphate => 15-cis-Phytoene. Prephytoene diphosphate <=> Diphosphate + 15-cis-Phytoene (R04218, EC 2.5.1.32). Catalysed by 15-cis-phytoene synthase: BN1229_v1_2620.
* Prephytoene diphosphate => 15-cis-Phytoene. Prephytoene diphosphate <=> all-trans-Phytoene + Diphosphate (R07270, EC 2.5.1.32). Catalysed by 15-cis-phytoene synthase: BN1229_v1_2620.
